# RNA degradation - Bartonella clarridgeiae
KEGG pathway bcd03018
Organism: Bartonella clarridgeiae (Prokaryotes > Bacteria > Alphaproteobacteria > Bartonella)
Genes are placed on KEGG's reference pathway by orthology. The organism may not use every step.
Class: Genetic Information Processing > Folding, sorting and degradation

The correct processing, quality control and turnover of cellular RNA molecules are critical to many aspects in the expression of genetic information. In eukaryotes, two major pathways of mRNA decay exist and both pathways are initiated by poly(A) shortening of the mRNA. In the 5' to 3' pathway, this is followed by decapping which then permits the 5' to 3' exonucleolytic degradation of transcripts. In the 3' to 5' pathway, the exosome, a large multisubunit complex, plays a key role. The exosome exists in archaeal cells, too. In bacteria, endoribonuclease E, a key enzyme involved in RNA decay and processing, organizes a protein complex called degradosome. RNase E or R interacts with the phosphate-dependent exoribonuclease polynucleotide phosphorylase, DEAD-box helicases, and additional factors in the RNA-degrading complex.

## Genes
* ialA (BARCL_1105): Invasion-associated locus protein A [K08311; EC 3.6.1.-]
* rne (BARCL_0740): ribonuclease E [K08300; EC 3.1.26.12]
* eno (BARCL_0590): Enolase [K01689; EC 4.2.1.11]
* pnp (BARCL_0153): polyribonucleotide nucleotidyltransferase [K00962; EC 2.7.7.8]
* rhlE (BARCL_0953): ATP-dependent RNA helicase [K11927; EC 5.6.2.7]
* vacB (BARCL_0794): exoribonuclease [K12573; EC 3.1.13.1]
* rho (BARCL_1395): transcription termination factor rho [K03628]
* BARCL_0731: conserved protein of unknown function [K12574; EC 3.1.-.-]
* dnaK (BARCL_0065): heat shock protein 70 DnaK [K04043]
* groEL (BARCL_1143): groEL chaperonin [K04077; EC 5.6.1.7]
* hfq (BARCL_0833): host factor-I protein [K03666]
* ppk (BARCL_0683): Polyphosphate kinase [K00937; EC 2.7.4.1]
* pcnB (BARCL_0307): poly(A) polymerase [K00970; EC 2.7.7.19]
